CKMT1A: predicted functional interactions
Reactome functional interaction network. Organism: Homo sapiens.

- CKMT1A has a predicted functional interaction (classifier score) with CKM (0.93), CKMT2 (0.94).